EMBL GEMs Halomonas taeanensis BH539, a genome-scale metabolic model of Halomonas taeanensis BH539: subsystems with one or two reactions
The model file names no subsystems; reactions are grouped by the subsystem or pathway that their identifiers have in BiGG, VMH, KEGG or MetaCyc, so a group may be only a fragment of its pathway.

Benzoate degradation
- CoA + 3-Oxoadipyl-CoA => Acetyl-CoA + Succinyl-CoA in the cytosol. 3-oxoadipyl-CoA thiolase (EC 2.3.1.174), encoded by WP_092523838.1 or WP_092526384.1.

Urea cycle and metabolism of amino groups
- 4-Aminobutanal + H2O + NADP+ => 4-Aminobutanoate + 2 H+ + NADPH in the cytosol. 4-Aminobutyraldehyde:NAD+ oxidoreductase (EC 1.2.1.3), encoded by WP_092525961.1.

Aminosugars metabolism
- N-Acetyl-D-glucosamine 6-phosphate <=> N-Acetyl-D-glucosamine 1-phosphate in the cytosol. Phosphoacetylglucosamine mutase (EC 5.4.2.3), no gene assigned.

Propanoate metabolism
- ATP + CoA + Propionate (n-C3:0) => AMP + Propanoyl-CoA + Diphosphate in the cytosol. Acetyl-CoA synthase (propionate) (EC 6.2.1.17), encoded by WP_092523769.1.
- CoA + NAD+ + (S)-Methylmalonate semialdehyde => CO2 + NADH + Propanoyl-CoA in the cytosol. (S)-Methylmalonate semialdehyde:NAD+ oxidoreductase (CoA-propanoylating) (EC 1.2.1.27), encoded by WP_092524906.1 or WP_092525627.1 or WP_092528819.1.

IMP Biosynthesis
- 5-amino-1-(5-phospho-D-ribosyl)imidazole + CO2 <=> 5-amino-1-(5-phospho-D-ribosyl)imidazole-4-carboxylate + H+ in the cytosol. Phosphoribosylaminoimidazole carboxylase (EC 4.1.1.21), encoded by WP_092525647.1 and WP_092525649.1.

Redox Metabolism
- Formaldehyde + H2O + NAD+ => Formate + 2 H+ + NADH in the cytosol. Aldehyde dehydrogenase  formaldehyde  NAD (EC 1.2.1.46), encoded by WP_092523188.1 or WP_092525551.1.

Sulfur metabolism
- Aminoacetaldehyde + H2O + NAD+ => Glycine + 2 H+ + NADH in the cytosol. Aminoacetaldehyde oxidation, encoded by WP_092525961.1.
- 3 H2O + 3 NADP+ + Methanethiol <=> 4 H+ + Methanesulfonate + 3 NADPH in the cytosol. Metanesulfonate reductase  NADPH2 (EC 1.8.2.2), no gene assigned.

ATP-driven transport
- ATP [cytosol] + H2O [cytosol] + L-Arginine [extracellular space] => ADP [cytosol] + L-Arginine [cytosol] + H+ [cytosol] + Phosphate [cytosol]. L-arginine transport via ABC system (EC 3.6.3.21), encoded by (WP_092525144.1 and WP_092525371.1 and WP_092528645.1) or (WP_092526760.1 and WP_092526763.1 and WP_092526766.1 and WP_092527635.1).
- ATP [cytosol] + H2O [cytosol] + L-Lysine [extracellular space] => ADP [cytosol] + H+ [cytosol] + L-Lysine [cytosol] + Phosphate [cytosol]. L-lysine transport via ABC system (EC 3.6.3.21), encoded by WP_092526760.1 and WP_092526763.1 and WP_092526766.1 and WP_092527635.1.

Glycine, serine and threonine metabolism
- Betaine aldehyde + H2O + NAD+ => Glycine betaine + 2 H+ + NADH in the cytosol. Betaine-aldehyde dehydrogenase (EC 1.2.1.8), encoded by WP_092524868.1 or WP_092527080.1.
- L-Serine => H+ + Pyruvate + Ammonia in the cytosol. SER AL (EC 4.3.1.19), encoded by WP_092525310.1.

Alternate Carbon and Nitrogen source, Amines and Polyamines Metabolism
- Betaine aldehyde + H2O + NADP+ => Glycine betaine + 2 H+ + NADPH in the cytosol. Betaine-aldehyde dehydrogenase (EC 1.2.1.8), encoded by WP_092524868.1 or WP_092527080.1.
- H2O + Choline sulfate => Choline + H+ + Sulfate in the cytosol. CHOLINE-SULFATASE-RXN (EC 3.1.6.6), encoded by WP_092526692.1.

Aromatic Compound degradation
- CoA + 4 H+ + O-Succinylbenzoyl-CoA <=> Succinyl-CoA + Benzoyl-CoA in the cytosol. Benzoylsuccinyl-CoA thiolase, no gene assigned.
- 4 H+ + Succinyl-CoA + Benzoate <=> Succinate + Benzoyl-CoA in the cytosol. Succinyl:benzoate CoA transferase, no gene assigned.

Cellulose Metabolism
- Phosphate + Cellobiose <=> D-Glucose 1-phosphate + D-Glucose in the cytosol. Cellobiose phosphorylase (EC 2.4.1.20), no gene assigned.

Other Amino Acid Metabolism
- Choline + NAD+ => Betaine aldehyde + H+ + NADH in the cytosol. Choline dehydrogenase (EC 1.1.1.1), encoded by WP_092524870.1 or WP_092525057.1.
- L-Alanine + Reduced glutathione => Cys-Gly + 5 L Glutamyl L alanine in the cytosol. G glutamyltransferase (EC 2.3.2.2), encoded by WP_092522692.1.

Transport, ABC system
- ATP [cytosol] + H2O [cytosol] + Choline sulfate [periplasm] => ADP [cytosol] + H+ [cytosol] + Phosphate [cytosol] + Choline sulfate [cytosol]. Choline sulfate ABC transporter, encoded by (WP_092523656.1 and WP_092528137.1) or (WP_092528771.1 and WP_092528773.1 and WP_092528777.1) or (WP_092528773.1 and WP_092528775.1 and WP_092528777.1).
- ATP [cytosol] + H2O [cytosol] + Urea [periplasm] => ADP [cytosol] + H+ [cytosol] + Phosphate [cytosol] + Urea [cytosol]. Urea transport via ABC system (periplasm), encoded by WP_092521828.1 and WP_092528366.1 and WP_092528368.1 and WP_092528370.1 and WP_092528412.1.

Putative Transporters
- Cyanate [extracellular space] + H+ [extracellular space] => Cyanate [cytosol] + H+ [cytosol]. Cyanate transport via proton symport, encoded by WP_092524471.1.

cyanophycin metabolism
- 2 H2O + Cyanophycin (multi-Larginyl-poli [L--aspartic acid]) polimer (n+2) => L-Arginine + L-Aspartate + Cyanophycin (multi-Larginyl-poli [L--aspartic acid]) polimer (n) in the cytosol. Cyanophycinase, encoded by WP_092528609.1.
- L-Arginine + L-Aspartate + 2 ATP + Cyanophycin (multi-Larginyl-poli [L--aspartic acid]) polimer (n) => 2 ADP + 2 H+ + 2 Phosphate + Cyanophycin (multi-Larginyl-poli [L--aspartic acid]) polimer (n+2) in the cytosol. Cyanophycin sinthetase, encoded by WP_092528611.1.

Pyrimidine metabolism
- CTP + H+ + H2O => Ammonium + UTP in the cytosol. DCTP deaminase (EC 3.5.4.13), encoded by WP_092524265.1.
- H2O + UTP => H+ + Phosphate + UDP in the cytosol. Nucleoside-triphosphatase (UTP) (EC 3.6.1.5), encoded by WP_092522266.1.

UTP/CTP de novo Synthesis
- (S)-Dihydroorotate + Menaquinone 6 <=> Orotate + Menaquinol 6 in the cytosol. DHORD3 (EC 1.3.3.1), no gene assigned.

Riboflavin metabolism
- GTP + 3 H2O => Formate + 2 H+ + Diphosphate + 2 5 Diamino 6 hydroxy 4 5 phosphoribosylamino pyrimidine in the cytosol. GTP cyclohydrolase II, encoded by WP_092522119.1 or WP_092523552.1 or WP_092525394.1.
- H+ + H2O + 2 5 Diamino 6 hydroxy 4 5 phosphoribosylamino pyrimidine => 5-Amino-6-(5'-phosphoribosylamino)uracil + Ammonium in the cytosol. Diaminohydroxyphosphoribosylaminopyrimidine deaminase, encoded by WP_092522117.1.

Tetrahydrobiopterin
- H+ + NADH + 6,7-Dihydrobiopterin => NAD+ + Tetrahydrobiopterin in the cytosol. 6,7-dihydropteridine reductase (EC 1.5.1.34), no gene assigned.

Wood Ljungadhl Pathway
- CO2 + H+ + Ferredoxin (reduced form 4:2) => Formate + Ferredoxin (oxidized form 4:2) in the cytosol. Formate Dehydrogenase(Ferredoxin dependent), encoded by WP_092523480.1.

Phosphate and sulfur
- O2 + Taurine + Flavin mononucleotide reduced => FMN + H+ + H2O + Sulfite + Aminoacetaldehyde in the cytosol. FMN dependent monooxygenase  taurine, no gene assigned.

Membrane bioenergetics
- FMN + H+ + NADPH => NADP+ + Flavin mononucleotide reduced in the cytosol. FMN reductase  NADPH dependent, encoded by WP_092525579.1.

Photosynthesis
- H+ + NADP+ + 2 Reduced ferredoxin <=> NADPH + 2 Oxidized ferredoxin in the cytosol. Ferredoxin---NADP+ reductase (EC 1.18.1.2), no gene assigned.

Galactose metabolism
- Alpha-D-Galactose 1-phosphate + H+ + UTP <=> Diphosphate + UDPgalactose in the cytosol. Galactose 1 phosphate uridylyltransferase (EC 2.7.7.64), no gene assigned.

Membrane Metabolism
- 5 L Glutamyl L alanine => L-Alanine + 5-Oxoproline in the cytosol. GGLUCT2, no gene assigned.

Glyoxylate and dicarboxylate metabolism
- Glycolate + O2 => Glyoxylate + Hydrogen peroxide in the cytosol. Glycolate oxidase (EC 1.1.3.15), encoded by WP_092522719.1 or (WP_092526676.1 and WP_092526679.1 and WP_092526682.1).
- Glyoxylate + H2O + NAD+ => 2 H+ + NADH + Oxalate in the cytosol. Glyoxylate oxidase, encoded by WP_092525551.1 or WP_092525961.1.

Glutathione metabolism
- 2 Reduced glutathione + Hydrogen peroxide => Oxidized glutathione + 2 H2O in the cytosol. Glutathione peridoxase (EC 1.11.1.9), encoded by WP_092525475.1.
- ATP + 2 H2O + 5-Oxoproline => ADP + L-Glutamate + H+ + Phosphate in the cytosol. 5-Oxoproline amidohydrolase (ATP-hydrolysing) (ir) (EC 3.5.2.9), no gene assigned.

Terpenoid backbone biosynthesis
- Hydroxymethylglutaryl CoA => Acetoacetate + Acetyl-CoA in the cytosol. Hydroxymethylglutaryl-CoA lyase (EC 4.1.3.4), encoded by WP_092528923.1.

Citrate cycle (TCA cycle)
- Isocitrate + NAD+ <=> 2-Oxoglutarate + CO2 + NADH in the cytosol. Isocitrate dehydrogenase (NAD) (EC 1.1.1.41), encoded by WP_092525055.1.

Channel-type facilitator
- Potassium [cytosol] + H+ [extracellular space] => H+ [cytosol] + Potassium [extracellular space]. Potassium transport out via proton antiport, encoded by WP_092523353.1 or WP_092523357.1 or WP_092523361.1.

Starch and sucrose metabolism
- H2O + Maltose => 2 D-Glucose in the cytosol. Alpha glucosidase (EC 3.2.1.20), encoded by WP_092522760.1.

Fructose and mannose metabolism
- GTP + H+ + D-Mannose 1-phosphate => GDP-D-mannose + Diphosphate in the cytosol. Mannose 1 phosphate guanylyltransferase (EC 2.7.7.13), encoded by WP_092523389.1 or WP_092523688.1.

Polyprenyl Metabolism
- 2-C-methyl-D-erythritol 2,4-cyclodiphosphate + H+ => 1-hydroxy-2-methyl-2-(E)-butenyl 4-diphosphate + H2O in the cytosol. 2C-methyl-D-erythritol 2,4 cyclodiphosphate dehydratase, encoded by WP_092525824.1.

1 2 Propanediol Catabolism
- CoA + NAD+ + Propanal <=> H+ + NADH + Propanoyl-CoA in the cytosol. Methylmalonate-semialdehyde dehydrogenase (propanol) (EC 1.2.1.87), encoded by WP_092524906.1.

Inositol Metabolism
- CoA + Malonate semialdehyde + NAD+ => Acetyl-CoA + CO2 + NADH in the cytosol. Methylmalonate-semialdehyde dehydrogenase (malonic semialdehyde) (EC 1.2.1.27), encoded by WP_092524906.1.

Other
- H+ + Ammonia <=> Ammonium in the cytosol. Ammomnium proton dissociation, spontaneous (no gene).

Biomass and maintenance functions
- ATP + H2O => ADP + H+ + Phosphate in the cytosol. Nucleoside-triphosphatase (ATP) (EC 3.6.4.9), encoded by WP_092522394.1 or WP_092526418.1 or WP_092526460.1.
- ATP + H2O => ADP + H+ + Phosphate in the cytosol. ATP maintenance requirement (EC 3.6.1.15, 3.6.1.3, 3.6.1.5), spontaneous (no gene).

Nitrite metabolism
- Nitrate + Reduced thioredoxin => H2O + Nitrite + Oxidized thioredoxin in the cytosol. NTRARz, encoded by WP_092522911.1.

ORN transport
- ATP [cytosol] + H2O [cytosol] + Ornithine [extracellular space] => ADP [cytosol] + H+ [cytosol] + Ornithine [cytosol] + Phosphate [cytosol]. Ornithine transport via ABC system (EC 3.6.3.21), encoded by WP_092526760.1 and WP_092526763.1 and WP_092526766.1 and WP_092527635.1.

Gluconeogenesis
- H+ + Pyruvate + Lipoamide => CO2 + S-Acetyldihydrolipoamide in the cytosol. Pyruvate dehydrogenase (lipoamide) (EC 1.2.4.1), encoded by WP_092523246.1.
- CoA + S-Acetyldihydrolipoamide <=> Acetyl-CoA + Dihydrolipoamide in the cytosol. Pyruvate dehydrogenase (dihydrolipoamide) reversible (EC 2.3.1.12), encoded by WP_092523247.1.

Phenylalanine metabolism
- H+ + L-Phenylalanine => CO2 + Phenethylamine in the cytosol. L-Phenylalanine carboxy-lyase (EC 4.1.1.53), encoded by WP_092521987.1.
- H2O + O2 + Phenethylamine => Hydrogen peroxide + Ammonium + Phenylacetaldehyde in the cytosol. Phenethylamine oxidase (EC 1.4.3.6), no gene assigned.

Homogentisate Pathway
- O2 + L-Phenylalanine + Tetrahydrobiopterin => H2O + L-Tyrosine + 6,7-Dihydrobiopterin in the cytosol. L-Phenylalanine,tetrahydrobiopterin:oxygen oxidoreductase (4-hydroxylating) Phenylalanine, tyrosine and tryptophan biosynthesis EC:1.14.16.1, encoded by WP_092528318.1.

Fatty Acid Metabolism
- H2O + Phosphatidyl 1D myo inositol => 1,2-Diacyl-sn-glycerol (dihexadecanoyl, n-C16:0) + H+ + 1D-myo-Inositol 1-phosphate in the cytosol. PLCD, no gene assigned.

Respiration
- ATP + Diphosphate => ADP + Inorganic triphosphate in the cytosol. Polyphosphate kinase, encoded by WP_092522091.1 or WP_092522970.1.
- ATP + Phosphate => ADP + Diphosphate in the cytosol. Polyphosphate kinase, encoded by WP_092522091.1.

Vitamin B6 metabolism
- O2 + Pyridoxine => Hydrogen peroxide + Pyridoxal in the cytosol. Pyridoxine oxidase (EC 1.4.3.5), encoded by WP_092522400.1 or WP_092524441.1.

Pyridoxine Metabolism
- 2 Hydrogen peroxide + Pyridoxamine => 2 H2O + Ammonium + 0.5 O2 + Pyridoxal in the cytosol. Pyridoxal oxidase (EC 1.4.3.5), encoded by WP_092524441.1.

Raffinose Metabolism
- H2O + Raffinose => D-Fructose + Melibiose in the cytosol. Raffinose hydrolyzing enzyme (EC 3.2.1.26), encoded by WP_092525535.1.

Alternate Carbon source
- H2O + Raffinose => D-Fructose + Melibiose in the periplasm. Raffinose hydrolase (EC 3.2.1.26), encoded by WP_092525535.1.

Oxidoreduction of electron transfer metabolites
- H+ + NADPH + Succinyl-CoA <=> CoA + NADP+ + Succinic semialdehyde in the cytosol. Succinyl-coA reductase (NADPH) (EC 1.2.1.76), encoded by WP_092526192.1.

SUCC transport
- ATP [cytosol] + H2O [cytosol] + Succinate [extracellular space] => ADP [cytosol] + H+ [cytosol] + Phosphate [cytosol] + Succinate [cytosol]. Succinate transport via ABC system, encoded by WP_092525547.1.

Cofactor and Prosthetic Group Metabolism
- Hydrogen peroxide + Reduced thioredoxin => 2 H2O + Oxidized thioredoxin in the cytosol. Hydrogen peroxide reductase (thioredoxin) (EC 1.11.1.16), encoded by (WP_092522727.1 and WP_092523224.1) or (WP_092523224.1 and WP_092528178.1) or (WP_092523224.1 and WP_092528857.1).

Thiamine metabolism
- H2O + Thiamin => 4-Amino-5-hydroxymethyl-2-methylpyrimidine + 4-Methyl-5-(2-hydroxyethyl)-thiazole + H+ in the cytosol. Thiaminase (EC 3.5.99.2), encoded by WP_092526878.1.

Tryptophan metabolism
- 2-Oxoglutarate + L-Tryptophan <=> L-Glutamate + Indolepyruvate in the cytosol. Tryptophan transaminase (EC 2.6.1.27), encoded by WP_092525896.1.

Aminosugar metabolism
- H2O + UDP-N-acetyl-D-glucosamine => N-Acetyl-D-mannosamine + H+ + UDP in the cytosol. UDP-N-acetyl-D-glucosamine 2-epimerase (Hydrolysis) (EC 5.1.3.7), encoded by WP_092523685.1.

UREA CYCLE
- 2 H+ + H2O + Urea => CO2 + 2 Ammonium in the cytosol. Urease (EC 3.5.1.5), encoded by WP_092528374.1 and WP_092528376.1 and WP_092528378.1.

Nucleotides and nucleic acids
- 2 H2O + O2 + Urate => Allantoin + CO2 + Hydrogen peroxide in the cytosol. Uricase (EC 1.7.3.3), encoded by WP_092525351.1 or WP_092525353.1.